Oxidative Phosphorylation in Acidihalobacter ferrooxidans V8
Subsystem of EMBL GEMs Acidihalobacter ferrooxidans V8, a genome-scale metabolic model of Acidihalobacter ferrooxidans V8. It holds 18 reactions and 39 genes.
The model file names no subsystems; reactions are grouped by the subsystem or pathway that their identifiers have in BiGG, VMH, KEGG or MetaCyc, so a group may be only a fragment of its pathway.

reaction | equation | compartment | EC | gene rule | PMID
Cytochrome oxidase bd (ubiquinol-8: 2 protons) | 2 H+ [cytosol] + 0.5 O2 [cytosol] + Ubiquinol-8 [cytosol] → H2O [cytosol] + Ubiquinone-8 [cytosol] + 2 H+ [extracellular space] | several | - | WP_076837083.1 and WP_076837084.1 | -
Cytochrome oxidase bd (ubiquinol-8: 2 protons) (periplasm) | 2 H+ [cytosol] + 0.5 O2 [cytosol] + Ubiquinol-8 [cytosol] → H2O [cytosol] + Ubiquinone-8 [cytosol] + 2 H+ [periplasm] | several | - | (WP_076836132.1 and WP_076836133.1) or (WP_076837083.1 and WP_076837084.1) | -
Cytochrome oxidase bd (plastocianine-8  2 protons) (periplasm) | 0.5 O2 + Plastoquinol → H2O + Plastoquinone | periplasm | - | WP_076836133.1 and WP_076836135.1 | -
Cytochrome oxidase bo3 (ubiquinol-8: 4 protons) (periplasm) | 4 H+ [cytosol] + 0.5 O2 [cytosol] + Ubiquinol-8 [cytosol] → H2O [cytosol] + Ubiquinone-8 [cytosol] + 4 H+ [periplasm] | several | - | WP_076836973.1 and WP_076836974.1 and WP_076836975.1 and WP_076838502.1 | -
NADH dehydrogenase (ubiquinone-8 & 3 protons) (periplasm) | 4 H+ [cytosol] + NADH [cytosol] + Ubiquinone-8 [cytosol] → NAD+ [cytosol] + Ubiquinol-8 [cytosol] + 3 H+ [periplasm] | several | 1.6.5.3 | WP_076837909.1 and WP_076837911.1 and WP_076837913.1 and WP_076837914.1 and WP_076837916.1 and WP_076837917.1 and WP_076837919.1 and WP_076837920.1 and WP_076837922.1 and WP_076837923.1 and WP_076838658.1 and WP_083700376.1 and WP_083700378.1 | -
NADH dehydrogenase (ubiquinone-8 ) | H+ + NADH + Ubiquinone-8 → NAD+ + Ubiquinol-8 | cytosol | - | WP_076835051.1 or WP_076835356.1 | -
NADPH Quinone Reductase (Ubiquinone-8) | H+ + NADPH + Ubiquinone-8 → NADP+ + Ubiquinol-8 | cytosol | - | WP_076835902.1 or WP_076836471.1 | -
NAD transhydrogenase | NAD+ + NADPH → NADH + NADP+ | cytosol | 1.6.1.3 | WP_076835986.1 or (WP_076837199.1 and WP_076837200.1 and WP_076837201.1) | -
Nitrite Reductase (NADH) | 5 H+ + 3 NADH + Nitrite → 2 H2O + 3 NAD+ + Ammonium | cytosol | 1.7.1.4 | WP_076836532.1 and WP_076836533.1 | -
Pyruvate oxidase | H2O + Pyruvate + Ubiquinone-8 → Acetate + CO2 + Ubiquinol-8 | cytosol | - | WP_076837220.1 | -
QRr | H+ + NADPH + Ubiquinone → NADP+ + Ubiquinol | cytosol | - | WP_076835656.1 | -
Thioredoxin reductase (NADPH) | H+ + NADPH + Oxidized thioredoxin → NADP+ + Reduced thioredoxin | cytosol | 1.8.1.9 | WP_076835960.1 or WP_076837062.1 or WP_076837663.1 or (WP_076835960.1 and WP_076837062.1) or (WP_076837062.1 and WP_076837663.1) or (WP_076837062.1 and WP_076837867.1) | -
Cytochrome oxidase bd (menaquinol-8: 2 protons) (periplasm) | 2 H+ [cytosol] + Menaquinol 8 [cytosol] + 0.5 O2 [cytosol] → H2O [cytosol] + Menaquinone 8 [cytosol] + 2 H+ [periplasm] | several | - | WP_076837083.1 and WP_076837084.1 | -
NADH dehydrogenase (menaquinone-8 & 0 protons) | H+ + Menaquinone 8 + NADH → Menaquinol 8 + NAD+ | cytosol | - | WP_076835051.1 or WP_076835169.1 or WP_076835356.1 | -
NADPH Quinone Reductase (Menaquinone-8) | H+ + Menaquinone 8 + NADPH → Menaquinol 8 + NADP+ | cytosol | - | WP_076835169.1 or WP_076835902.1 | -
NADH dehydrogenase (demethylmenaquinone-8 & 0 protons) | 2-Demethylmenaquinone 8 + H+ + NADH → 2-Demethylmenaquinol 8 + NAD+ | cytosol | - | WP_076835051.1 or WP_076835356.1 | -
Trimethylamine N-oxide reductase (demethylmenaquinol 8) | 2-Demethylmenaquinol 8 [cytosol] + H+ [extracellular space] + Trimethylamine N-oxide [extracellular space] → 2-Demethylmenaquinone 8 [cytosol] + H2O [extracellular space] + Trimethylamine [extracellular space] | several | - | - | -
NADPH Quinone Reductase (2-Demethylmenaquinone-8) | 2-Demethylmenaquinone 8 + H+ + NADPH → 2-Demethylmenaquinol 8 + NADP+ | cytosol | - | WP_076835902.1 | -

Genes: WP_076837083.1, WP_076837084.1, WP_076836132.1, WP_076836133.1, WP_076836135.1, WP_076836973.1, WP_076836974.1, WP_076836975.1, WP_076838502.1, WP_076835051.1, WP_076835169.1, WP_076835356.1, WP_076837909.1, WP_076837911.1, WP_076837913.1, WP_076837914.1, WP_076837916.1, WP_076837917.1, WP_076837919.1, WP_076837920.1, WP_076837922.1, WP_076837923.1, WP_076838658.1, WP_083700376.1, WP_083700378.1, WP_076835902.1, WP_076836471.1, WP_076835986.1, WP_076837199.1, WP_076837200.1, WP_076837201.1, WP_076836532.1, WP_076836533.1, WP_076837220.1, WP_076835656.1, WP_076835960.1, WP_076837062.1, WP_076837663.1, WP_076837867.1